Aminosugar metabolism in Paenibacillus senegalensis JC66
Subsystem of AGORA2 Paenibacillus senegalensis JC66, a genome-scale metabolic model of Paenibacillus senegalensis JC66, version 2.01. It holds 13 reactions and 28 genes.
Reactions are grouped by the subsystem they have in other AGORA2 strains.

1. Hexosaminidase (AHEXASE3), EC 3.2.1.52
   N,N-diacetylchitobiose + H2O ⇌ 2 N-acetyl-D-glucosamine  (cytoplasm)
   Genes: PSHG_RS09770 or PSHG_RS01475 or PSHG_RS27425

2. N-Acetylglucosamine 2-Epimerase (ACGAM2E), EC 5.1.3.8
   N-acetyl-D-glucosamine ⇌ N-acetyl-D-mannosamine  (cytoplasm)
   Genes: PSHG_RS11440

3. UDP-N-acetyl-D-glucosamine 2-epimerase (Hydrolysis) (UAG2EMA), EC 3.2.1.183, 5.1.3.14, 5.1.3.7
   H2O + UDP-N-acetyl-alpha-D-glucosamine(2-) ⇌ N-acetyl-D-mannosamine + H+ + UDP  (cytoplasm)
   Genes: PSHG_RS24335

4. N-acetylmannosamine 6-phosphate epimerase (AMANAPEr), EC 5.1.3.9
   N-acetyl-D-mannosamine 6-phosphate(2-) ⇌ N-acetyl-D-glucosamine 6-phosphate(2-)  (cytoplasm)
   Genes: PSHG_RS13020

5. N-Acetylglucosamine-6-Phosphate Deacetylase (AGDC), EC 3.5.1.25
   N-acetyl-D-glucosamine 6-phosphate(2-) + H2O → Acetate + D-Glucosamine 6-phosphate  (cytoplasm)
   Genes: PSHG_RS06285 or PSHG_RS02510 or PSHG_RS09295 or PSHG_RS13065

6. Glucosamine-6-Phosphate Deaminase (G6PDA), EC 3.5.99.6
   D-Glucosamine 6-phosphate + H2O → D-Fructose 6-phosphate + Ammonium  (cytoplasm)
   Genes: PSHG_RS13060 or PSHG_RS04090 or PSHG_RS10490 or PSHG_RS09300 or PSHG_RS11595

7. Glutamine-Fructose-6-Phosphate Transaminase (GF6PTA), EC 2.6.1.16
   D-Fructose 6-phosphate + L-glutamine → D-Glucosamine 6-phosphate + L-glutamate  (cytoplasm)
   Genes: PSHG_RS20815

8. CMP Sialic Acid Synthase (CMPSAS), EC 2.7.7.43
   N-acetylneuraminate + CTP → CMP-N-acetyl-beta-neuraminate(2-) + Diphosphate  (cytoplasm)
   Genes: PSHG_RS17690

9. UDP-N-Acetylglucosamine Diphosphorylase (UAGDP), EC 2.7.7.23
   N-Acetyl-D-glucosamine 1-phosphate + H+ + UTP → Diphosphate + UDP-N-acetyl-alpha-D-glucosamine(2-)  (cytoplasm)
   Genes: (PSHG_RS24875 and PSHG_RS24875) or PSHG_RS14945

10. UDP-N-acetylglucosamine 2-epimerase (UAG2E), EC 5.1.3.14
   UDP-N-acetyl-alpha-D-glucosamine(2-) ⇌ UDP-N-acetyl-D-mannosamine  (cytoplasm)
   Genes: PSHG_RS24335

11. beta-1,4-N-acetylmannosaminyltransferase (UACMAMAT), EC 2.4.1.187
   UDP-N-acetyl-D-mannosamine + Undecaprenyl diphospho N-acetyl-glucosamine ⇌ N-Acetyl-beta-D-mannosaminyl-1,4-N-acetyl-D- glucosaminyldiphosphoundecaprenol + H+ + UDP  (cytoplasm)
   Genes: PSHG_RS02050 or PSHG_RS24155

12. UDP-N-Acetylglucosamine 4-Epimerase (UAG4E), EC 5.1.3.7
   UDP-N-acetyl-alpha-D-glucosamine(2-) ⇌ UDP-N-acetyl-D-galactosamine(2-)  (cytoplasm)
   Genes: PSHG_RS16545 or PSHG_RS01195

13. UDP-N-acetylglucosamine 1-carboxyvinyltransferase (EC 2.5.1.7) (UAGCVT_r)
   Phosphoenolpyruvate + UDP-N-acetyl-alpha-D-glucosamine(2-) ⇌ phosphate + UDP-N-acetyl-3-O-(1-carboxyvinyl)-D-glucosamine  (cytoplasm)
   Genes: PSHG_RS24215 or PSHG_RS13290 or PSHG_RS04500 or PSHG_RS04730 or PSHG_RS23390

Genes: PSHG_RS11440, PSHG_RS06285, PSHG_RS02510, PSHG_RS09295, PSHG_RS13065, PSHG_RS09770, PSHG_RS01475, PSHG_RS27425, PSHG_RS13020, PSHG_RS17690, PSHG_RS13060, PSHG_RS04090, PSHG_RS10490, PSHG_RS09300, PSHG_RS11595, PSHG_RS20815, PSHG_RS02050, PSHG_RS24155, PSHG_RS24335, PSHG_RS16545, PSHG_RS01195, PSHG_RS24215, PSHG_RS13290, PSHG_RS04500, PSHG_RS04730, PSHG_RS23390, PSHG_RS24875, PSHG_RS14945